Riboflavin biosynthesis in Oceanisphaera psychrotolerans

Class: Cofactor biosynthesis. Proteins placed by automatic annotation (unreviewed entries).

Sub-pathway: 2-hydroxy-3-oxobutyl phosphate from D-ribulose 5-phosphate
Step 1 of 1: 3,4-dihydroxy-2-butanone-4-phosphate synthase (EC 4.1.99.12). Genes: ribB (BFR47_09585, A0A1J4QIY4)
  D-ribulose 5-phosphate = (2S)-2-hydroxy-3-oxobutyl phosphate + formate + H(+) [RHEA:18457]

Sub-pathway: 5-amino-6-(D-ribitylamino)uracil from GTP
Step 1 of 4: GTP cyclohydrolase II (EC 3.5.4.25). Genes: ribA (BFR47_11040, A0A1J4QJD2)
  GTP + 4 H2O = 2,5-diamino-6-hydroxy-4-(5-phosphoribosylamino)-pyrimidine + formate + 2 phosphate + 3 H(+) [RHEA:23704]
Step 2 of 4: diaminohydroxyphosphoribosylaminopyrimidine deaminase (EC 3.5.4.26); 5-amino-6-(5-phosphoribosylamino)uracil reductase (EC 1.1.1.193). Genes: BFR47_09575 (A0A1J4QIK8)
  2,5-diamino-6-hydroxy-4-(5-phosphoribosylamino)-pyrimidine + H2O + H(+) = 5-amino-6-(5-phospho-D-ribosylamino)uracil + NH4(+) [RHEA:21868]
  5-amino-6-(5-phospho-D-ribitylamino)uracil + NADP(+) = 5-amino-6-(5-phospho-D-ribosylamino)uracil + NADPH + H(+) [RHEA:17845]

Sub-pathway: riboflavin from 2-hydroxy-3-oxobutyl phosphate and 5-amino-6-(D-ribitylamino)uracil
Step 1 of 2: 6,7-dimethyl-8-ribityllumazine synthase (EC 2.5.1.78). Genes: ribH (BFR47_09640, A0A1J4QK01)
  (2S)-2-hydroxy-3-oxobutyl phosphate + 5-amino-6-(D-ribitylamino)uracil = 6,7-dimethyl-8-(1-D-ribityl)lumazine + phosphate + 2 H2O + H(+) [RHEA:26152]
